RNA processing > mRNA silencing > miRNA pathway > miRNA nuclear export factor (HASTY)
Davidia involucrata, MapMan bin assignment (PLAZA 5.0)

Identifier: 16.9.2.5
Parent bin: RNA processing > mRNA silencing > miRNA pathway

Genes assigned to this bin (1):
- Dinv04274
